# Other glycan degradation - Hyalella azteca
KEGG pathway hazt00511
Organism: Hyalella azteca (Eukaryotes > Animals > other Arthropods > Crustaceans)
Genes are placed on KEGG's reference pathway by orthology. The organism may not use every step.
Class: Metabolism > Glycan biosynthesis and metabolism

## Genes
108666200: beta-galactosidase [K12309; EC 3.2.1.23]
108667018: beta-galactosidase [K12309; EC 3.2.1.23]
108669437: chitooligosaccharidolytic beta-N-acetylglucosaminidase [K12373; EC 3.2.1.52]
108673113: LOW QUALITY PROTEIN: beta-hexosaminidase subunit beta-like [K12373; EC 3.2.1.52]
108675868: beta-hexosaminidase subunit beta isoform X1 [K12373; EC 3.2.1.52]
108681420: chitooligosaccharidolytic beta-N-acetylglucosaminidase [K12373; EC 3.2.1.52]
108681421: chitooligosaccharidolytic beta-N-acetylglucosaminidase [K12373; EC 3.2.1.52]
108665666: hexosaminidase
108680822: hexosaminidase
108666056: alpha-mannosidase 2C1 [K01191; EC 3.2.1.24]
alpha-Man-IIb (108670042): alpha-mannosidase 2 [K01191; EC 3.2.1.24]
108680577: alpha-mannosidase 2C1-like [K01191; EC 3.2.1.24]
LManII (108665826): lysosomal alpha-mannosidase [K12311; EC 3.2.1.24]
108673065: beta-mannosidase isoform X2 [K01192; EC 3.2.1.25]
108678200: beta-mannosidase [K01192; EC 3.2.1.25]
ENGase (108677411): cytosolic endo-beta-N-acetylglucosaminidase-like [K01227; EC 3.2.1.96]
108675543: alpha-L-fucosidase [K01206; EC 3.2.1.51]
108675546: alpha-L-fucosidase-like [K01206; EC 3.2.1.51]
108679149: alpha-L-fucosidase [K01206; EC 3.2.1.51]
108682757: N(4)-(Beta-N-acetylglucosaminyl)-L-asparaginase [K01444; EC 3.5.1.26]
108665139: putative glucosylceramidase 3 [K01201; EC 3.2.1.45]
108665142: lysosomal acid glucosylceramidase [K01201; EC 3.2.1.45]
108665144: putative glucosylceramidase 3 [K01201; EC 3.2.1.45]
108666700: putative glucosylceramidase 3 [K01201; EC 3.2.1.45]
108666701: putative glucosylceramidase 3 [K01201; EC 3.2.1.45]
108666702: lysosomal acid glucosylceramidase [K01201; EC 3.2.1.45]
108667733: lysosomal acid glucosylceramidase isoform X1 [K01201; EC 3.2.1.45]
108668345: lysosomal acid glucosylceramidase isoform X1 [K01201; EC 3.2.1.45]
108669715: lysosomal acid glucosylceramidase [K01201; EC 3.2.1.45]
108669716: lysosomal acid glucosylceramidase [K01201; EC 3.2.1.45]
108670308: putative glucosylceramidase 3 [K01201; EC 3.2.1.45]
108671375: lysosomal acid glucosylceramidase isoform X1 [K01201; EC 3.2.1.45]
108665522: non-lysosomal glucosylceramidase isoform X1 [K17108; EC 3.2.1.45]
